Novobiocin biosynthesis in Drosophila erecta
Subsystem of Path2Models BMID000000140528, a genome-scale metabolic model of Drosophila erecta. It holds 1 reaction and 3 genes.
The model assigns no subsystems; reactions are grouped by the KEGG pathway of their KEGG reaction, so a group may be only a fragment of its pathway. Arrows are two-way because the pipeline did not curate directions.

- 2-oxoglutarate + L-tyrosine zwitterion <-> 3-(4-hydroxyphenyl)pyruvate + L-glutamate in the intracellular. L-tyrosine:2-oxoglutarate aminotransferase (EC 2.6.1.1, 2.6.1.5, 2.6.1.57, 2.6.1.9), encoded by Tat or Got1 or Got2. KEGG R00734.

Genes: Tat, Got1, Got2